Riboflavin metabolism - Metamycoplasma canadense
KEGG pathway mcan00740
Organism: Metamycoplasma canadense (Prokaryotes > Bacteria > Mycoplasmatota > Metamycoplasma)
The steps and any description are KEGG's general ones. This genome's genes are matched to them by orthology.
Only part of this genome's gene assignments is listed here.
Class: Metabolism > Metabolism of cofactors and vitamins

[Reactions]
5-Amino-6-(5'-phospho-D-ribitylamino)uracil => 5-Amino-6-(1-D-ribitylamino)uracil. 5-Amino-6-(5'-phospho-D-ribitylamino)uracil + H2O <=> 5-Amino-6-(1-D-ribitylamino)uracil + Orthophosphate (R07280, EC 3.1.3.104). Catalysed by 5-amino-6-(5-phospho-D-ribitylamino)uracil phosphatase: cof (MCAN360_0464).
Riboflavin => FMN. ATP + Riboflavin <=> ADP + FMN (R00549, EC 2.7.1.26). Catalysed by riboflavin kinase / FMN adenylyltransferase: ribF (MCAN360_0389).
FMN => FAD. ATP + FMN <=> Diphosphate + FAD (R00161, EC 2.7.7.2). Catalysed by riboflavin kinase / FMN adenylyltransferase: ribF.
